# Komagataella phaffii CBS 2612

Carbohydrate-active enzymes of this genome, by CAZy family (locus or protein name [GenBank protein]).
Taxonomy ID: 460519
Lineage: cellular organisms; Eukaryota; Opisthokonta; Fungi; Dikarya; Ascomycota; saccharomyceta; Saccharomycotina; Pichiomycetes; Pichiales; Pichiaceae; Komagataella
Glycoside Hydrolases (GH) in 46 proteins; GlycosylTransferases (GT) in 62 proteins; Polysaccharide Lyases (PL) in 2 proteins; Carbohydrate Esterases (CE) in 1 proteins; Auxiliary Activitys (AA) in 6 proteins; Carbohydrate-Binding Modules (CBM) in 14 proteins

GH3 (1): KP2612_004318 [YCL21004.1]
GH5 (4): KP2612_002537 (Exg1) [YCL19268.1]; KP2612_005078 (Spr1) [YCL21739.1]; KP2612_004665 (Egh1) [YCL21342.1]; KP2612_000899 [YCL17678.1]
GH13+GH133 (1): KP2612_002135 (Gdb1) [YCL18871.1]
GH15 (1): KP2612_004956 (Sga1) [YCL21623.1]
GH16 (2): KP2612_004878 (Kre6) [YCL21547.1]; KP2612_004934 (Crh1) [YCL21602.1]
GH17 (4): KP2612_002963 (Scw11) [YCL19689.1]; KP2612_001279 (Bgl2) [YCL18048.1]; KP2612_002430 [YCL19163.1]; KP2612_000239 (Scw10) [YCL17043.1]
GH18 (1): KP2612_004191 (Cts2) [YCL20884.1]
GH18+CBM19 (1): KP2612_003186 (Cts1) [YCL19907.1]
GH31 (1): KP2612_002172 (Rot2) [YCL18908.1]
GH37 (1): KP2612_005215 (Nth1) [YCL21876.1]
GH38 (1): KP2612_005187 (Ams1) [YCL21848.1]
GH47 (3): KP2612_003309 (Mnl1) (fragment) [YCL20028.1]; KP2612_003310 (fragment) [YCL20029.1]; KP2612_002204 (Mns1) [YCL18939.1]
GH63 (1): KP2612_000554 (Cwh41) [YCL17345.1]
GH65 (1): KP2612_004686 (Ath1) [YCL21363.1]
GH72 (2): KP2612_001633 (Gas3) [YCL18387.1]; KP2612_004102 (Gas4) [YCL20795.1]
GH72+CBM43 (3): KP2612_000236 (Gas1-1) [YCL17040.1]; KP2612_003959 (Gas2) [YCL20658.1]; KP2612_000237 (Gas1-2) [YCL17041.1]
GH76 (2): KP2612_001076 (Dcw1) [YCL17847.1]; KP2612_000479 (Dfg5) [YCL17272.1]
GH78 (1): KP2612_004317 [YCL21003.1]
GH81 (3): KP2612_000460 (Dse4) [YCL17254.1]; KP2612_004358 (Acf2-2) [YCL21043.1]; KP2612_004449 (Acf2-1) [YCL21132.1]
GH105 (1): KP2612_000702 [YCL17488.1]
GH125 (1): KP2612_003184 [YCL19905.1]
GH132 (3): KP2612_004356 (Uth1) [YCL21041.1]; KP2612_001735 (Sun4) [YCL18477.1]; KP2612_004646 [YCL21324.1]
GHnc (3): KP2612_001825 [YCL18567.1]; KP2612_003092 [YCL19815.1]; KP2612_003029 [YCL19752.1]
GT1 (3): KP2612_004483 (Atg26) [YCL21165.1]; KP2612_003247 (Alg14) [YCL19968.1]; KP2612_001306 (Alg13) (fragment) [YCL18072.1]
GT2 (5): KP2612_000745 (Chs1) [YCL17529.1]; KP2612_003689 (Alg5) [YCL20395.1]; KP2612_001770 (Chs2) [YCL18512.1]; KP2612_000308 (Dpm1) [YCL17109.1]; KP2612_002951 (Chs3) [YCL19677.1]
GT3 (1): KP2612_003439 (Gsy2) [YCL20150.1]
GT4 (3): KP2612_002700 (Spt14) [YCL19429.1]; KP2612_001533 (Alg2) [YCL18289.1]; KP2612_001269 (Alg11) [YCL18038.1]
GT8 (2): KP2612_005246 (Glg1) [YCL21906.1]; KP2612_004043 [YCL20738.1]
GT15 (6): KP2612_004066 (Ktr1) [YCL20761.1]; KP2612_000143 (Ktr3) [YCL16952.1]; KP2612_001884 (Ktr5) [YCL18626.1]; KP2612_000869 (Ktr4) [YCL17649.1]; KP2612_004067 (Kre2) [YCL20762.1]; KP2612_001780 (Yur1) [YCL18522.1]
GT20 (3): KP2612_000053 (Tps2) [YCL16864.1]; KP2612_003014 (Tps1) [YCL19737.1]; KP2612_002219 (Tps3) [YCL18954.1]
GT21 (1): KP2612_003903 (Cgt1) [YCL20604.1]
GT22 (4): KP2612_001701 (Alg9) [YCL18445.1]; KP2612_003318 (Smp3) [YCL20037.1]; KP2612_004919 (Alg12) [YCL21587.1]; KP2612_001704 (Gpi10) [YCL18448.1]
GT24 (2): KP2612_003264 (Kre5-1) [YCL19984.1]; KP2612_000119 (Kre5-2) [YCL16928.1]
GT32 (3): KP2612_003618 (Hoc1) (fragment) [YCL20325.1]; KP2612_000265 (Och1) [YCL17068.1]; KP2612_000228 (Csh1) [YCL17033.1]
GT33 (1): KP2612_002195 (Alg1) [YCL18931.1]
GT34 (2): KP2612_001867 (Mnn10) [YCL18609.1]; KP2612_001802 (Mnn11) [YCL18544.1]
GT35 (1): KP2612_002840 (Gph1) [YCL19567.1]
GT39 (5): KP2612_005169 (Pmt6) [YCL21830.1]; KP2612_000851 (Pmt4) [YCL17632.1]; KP2612_000630 (Pmt5) [YCL17420.1]; KP2612_002799 (Pmt1) [YCL19526.1]; KP2612_002752 (Fun26) [YCL19479.1]
GT48 (3): KP2612_000235 (Fks3) (fragment) [YCL17039.1]; KP2612_002745 (Gsc2) (fragment) [YCL19472.1]; KP2612_002306 (Fks1) [YCL19041.1]
GT50 (1): KP2612_003870 (Gpi14) [YCL20572.1]
GT57 (2): KP2612_002431 (Alg6) [YCL19164.1]; KP2612_003190 (Alg8) [YCL19911.1]
GT58 (1): KP2612_005098 (Alg3) [YCL21759.1]
GT59 (1): KP2612_001341 (Die2) [YCL18102.1]
GT62 (3): KP2612_004415 (Mnn9) [YCL21099.1]; KP2612_003729 (Anp1) [YCL20434.1]; KP2612_002179 (Van1) [YCL18915.1]
GT66 (1): KP2612_001364 (Stt3) [YCL18125.1]
GT71 (3): KP2612_000855 (Mnn2-2) [YCL17636.1]; KP2612_003431 (Mnn2-3) [YCL20144.1]; KP2612_003888 [YCL20589.1]
GT76 (1): KP2612_001628 (Gpi18) [YCL18382.1]
GT91 (4): KP2612_001499 (Ppbmt3) [YCL18255.1]; KP2612_004813 (Ppbmt2) [YCL21484.1]; KP2612_004814 (Ppbmt1) [YCL21485.1]; KP2612_004834 (Ppbmt4) [YCL21505.1]
PL4 (1): KP2612_004354 [YCL21039.1]
PL26 (1): KP2612_001501 [YCL18257.1]
CE4 (1): KP2612_000426 [YCL17223.1]
AA1 (2): KP2612_000859 (Fet5) [YCL17640.1]; KP2612_002160 (Fet3) [YCL18896.1]
AA2 (2): KP2612_001804 (Ccp1-1) [YCL18546.1]; KP2612_002897 (Ccp1-2) [YCL19624.1]
AA3 (1): KP2612_005220 (Aox1) [YCL21881.1]
AA6 (1): KP2612_000807 (Pst2) [YCL17588.1]
CBM1+CBM1+CBM1 (1): KP2612_001623 (Bsc1) [YCL18377.1]
CBM1+CBM1+CBM1+CBM1+CBM1+GH45 (1): KP2612_005023 (Rce3) [YCL21688.1]
CBM18+GH16 (1): KP2612_000638 (Utr2) [YCL17428.1]
CBM21 (2): KP2612_003983 (Gac1) [YCL20680.1]; KP2612_004868 (Gip2) [YCL21537.1]
CBM48 (4): KP2612_003611 (Crp1) [YCL20318.1]; KP2612_003700 [YCL20406.1]; KP2612_000157 (Uip4) [YCL16965.1]; KP2612_001366 (Sip2) [YCL18127.1]
CBM48+GH13 (1): KP2612_000031 (Glc3) [YCL16844.1]